EMBL GEMs Desulfotomaculum alkaliphilum DSM 12257: Amino acids and related molecules
Organism: Desulfotomaculum alkaliphilum DSM 12257
5 reactions and 4 genes.
The model file names no subsystems; reactions are grouped by the subsystem or pathway that their identifiers have in BiGG, VMH, KEGG or MetaCyc, so a group may be only a fragment of its pathway.

- N2-Acetyl-L-ornithine + H2O -> Acetate + L Ornithine in the cytosol. Acetylornithine deacetylase (EC 3.5.1.14, 3.5.1.16), no gene assigned.
- Carbamoyl phosphate + L Ornithine <-> L-Citrulline + H+ + Phosphate in the cytosol. Ornithine carbamoyltransferase (EC 2.1.3.3), encoded by WP_084171014.1.
- N2-Acetyl-L-ornithine + L-Glutamate <-> N-Acetyl-L-glutamate + L Ornithine in the cytosol. Ornithine transacetylase (EC 2.3.1.35), encoded by WP_031516783.1.
- D-erythro-1-(Imidazol-4-yl)glycerol 3-phosphate + H+ -> H2O + 3-(Imidazol-4-yl)-2-oxopropyl phosphate in the cytosol. Imidazoleglycerol phosphate dehydratase (EC 4.2.1.19), encoded by WP_031515512.1.
- H+ + H2O + 1-(5-Phosphoribosyl)-AMP -> 1-(5-Phosphoribosyl)-5-[(5-phosphoribosylamino)methylideneamino]imidazole-4-carboxamide in the cytosol. Phosphoribosyl AMP cyclohydrolase (EC 3.5.4.19), encoded by WP_031515517.1.

Genes: WP_031515512.1, WP_084171014.1, WP_031516783.1, WP_031515517.1